hydroxyjasmonate sulfate biosynthesis

Organism: Zea mays P39
Source: MaizeGDB_E2P2_P39 E2P2 pathway table (computationally predicted pathway/genome database)

Reaction steps:
1. a jasmonate + dioxygen + NADPH + H+ => tuberonic acid + NADP+ + H2O (EC 1.14.13.dl; RXN-10450)
   no enzyme is linked to this step in the database
2. tuberonic acid + 3'-phosphoadenylyl-sulfate => adenosine 3',5'-bisphosphate + a 12-hydroxyjasmonate sulfate + H+ (EC 2.8.2; RXN-10451)
   enzyme: enzyme, encoded by Zm00040ab130490, Zm00040ab200070

Genes (2): Zm00040ab130490, Zm00040ab200070

Identifier: PWY-6235
Synonyms: OHJA sulfate biosynthesis; hydroxyjasmonic acid sulfate biosynthesis
Pathway class: Jasmonate Biosynthesis
Linked pathways: a jasmonate -> jasmonic acid biosynthesis; (-)-jasmonate -> jasmonic acid biosynthesis
Evidence in the reference record: experimental
References: PMID 12637544

Summary (from the reference record of this pathway):
Jasmonates are an important class of compounds, related to jasmonic acid, found in many, if not all, plant species. These compounds may participate in a number of biological processes including resistance to herbivores and some pathogens, senescence, reproductive development, and protection against ozone (reviewed in [PMID 19025383, 16807821, 17513307]). Many different jasmonate precursors and jasmonate derivatives, including trans-12-hydroxyjasmonate (12-OHJA) and a 12-hydroxyjasmonate sulfate (12-OHJA sulfate) have been identified throughout the plant kingdom [PMID 17995915]. No biological activity has been attributed to the sulfated 12-OHJA derivative. Unlike the active compound, methyl JA, a 12-hydroxyjasmonate sulfate does not inhibit germination or root elongation in tomato seedlings [PMID 17995915]. Moreover, this is not likely to be a hydrolyzable storage form of hydroxyjasmonate because the Arabidopsis genome is not predicted to encode sulfatases [PMID 12637544]. The biological relevance of 12-OHJA is more ambiguous. trans-12-hydroxyjasmonate behaves the same as a 12-hydroxyjasmonate sulfate in root growth and germination assays in tomato, suggesting that it is also biologically inactive in that species [PMID 17995915]. However, 12-OHJA can induce tuber formation in potatoes. 12-OHJA also prompts distinct sets of transcriptional changes when compared to other jasmonates in tomato [PMID 17995915]. Neither of these compounds has been functionally characterized in Arabidopsis thaliana. Two enzymes are required for this biological pathway. To date, no hydroxylase capable of catalyzing the formation of trans-12-hydroxyjasmonate or an 11-hydroxyjasmonate have been identified. But, in vitro analyses have led to the indentification of an enzyme, sulfotransferase, capable of acting on both these substrates [PMID 12637544]. As seen with other aspects of the JA biosynthetic pathway, there may be multiple levels of regulation controlling the synthesis of these compounds. For example, transcript levels of the ST2A enzyme are up-regulated by its substrate, trans-12-hydroxyjasmonate indicating a possible feed-forward loop to tightly regulate the level of free 12-OHJA in Arabidopsis thaliana [PMID 12637544].
